Proline biosynthesis in Stygiolobus azoricus FC6

Genome GCF_009729035.1 (Crenarchaeota); 2 of 4 orthologous groups present.

- ProC, Pyrroline-5-carboxylate reductase (COG0345; EC 1.5.1.2): D1868_RS01270 (WP_156004981.1, 261 aa)
  (1) L-proline + NAD(+) = (S)-1-pyrroline-5-carboxylate + NADH + 2 H(+). (2) L-proline + NADP(+) = (S)-1-pyrroline-5-carboxylate + NADPH + 2 H(+)
- OCDMu, Ornithine cyclodeaminase (COG2423; EC 4.3.1.12): D1868_RS08490 (WP_156007407.1, 317 aa), D1868_RS09035 (WP_156007569.1, 306 aa)
  L-ornithine = L-proline + NH4(+)
Not found in this genome: ProB (COG0263), ProA (COG0014)
